# Ribosome biogenesis in eukaryotes - Jeongeupia sp. HS-3
KEGG pathway jes03008
Organism: Jeongeupia sp. HS-3 (Prokaryotes > Bacteria > Betaproteobacteria > Jeongeupia)
Projected from a reference pathway through KEGG orthologs, so not all of it need apply to this organism.
Class: Genetic Information Processing > Translation

Ribosomes are the cellular factories responsible for making proteins. In eukaryotes, ribosome biogenesis involves the production and correct assembly of four rRNAs and about 80 ribosomal proteins. It requires hundreds of factors not present in the mature particle. In the absence of these proteins, ribosome biogenesis is stalled and cell growth is terminated even under optimal growth conditions. The primary pre-rRNA transcript is assembled into the 90S pre-ribosome, which contains both 40S and 60S assembly factors. Within this complex, the pre-rRNA is cleaved. pre-60S ribosomes are subjected to several sequential processing steps in the nucleoplasm involving numerous assembly intermediates before it is exported to the cytoplasm and matured into the 60S ribosomal subunit. The pre-40S ribosome is matured to the small ribosomal subunit in the cytoplasm by cleavage.

Genes
- rnc (JHS3_07460): ribonuclease 3 [K03685; EC 3.1.26.3]
- orn (JHS3_05670): oligoribonuclease [K13288; EC 3.1.-.-]
